Organism: Fusarium venenatum. Proteins placed by automatic annotation (unreviewed entries).

Sub-pathway: dehydro-D-arabinono-1,4-lactone from D-arabinose
Step 2 of 2: D-arabinono-1,4-lactone oxidase (EC 1.1.3.37). Genes: A0A2L2SU37
  D-arabinono-1,4-lactone + O2 = dehydro-D-arabinono-1,4-lactone + H2O2 + H(+) [RHEA:23756]

Not placed at a step:
Other members. Genes: A0A2L2T867, A0A2L2TTG9

Pathway: D-erythroascorbate biosynthesis (cofactor biosynthesis) in Fusarium venenatum.
